Cyanoamino acid metabolism - Tsukamurella pulmonis
KEGG pathway tpul00460
Organism: Tsukamurella pulmonis (Prokaryotes > Bacteria > Actinomycetota > Tsukamurella)
Projected from a reference pathway through KEGG orthologs, so not all of it need apply to this organism.
Class: Metabolism > Metabolism of other amino acids

## Reactions
- Formamide => Ammonia. Formamide + H2O <=> Formate + Ammonia (R00524, EC 3.5.1.49). Catalysed by formamidase: TPB0596_28720.
- L-Asparagine => L-Aspartate. L-Asparagine + H2O <=> L-Aspartate + Ammonia (R00485, EC 3.5.1.1). Catalysed by L-asparaginase: ansA (TPB0596_18910).
- 3-Cyano-L-alanine => gamma-Glutamyl-beta-cyanoalanine. 3-Cyano-L-alanine + L-Glutamate <=> gamma-Glutamyl-beta-cyanoalanine + H2O (R03970, EC 2.3.2.2). Catalysed by gamma-glutamyltranspeptidase / glutathione hydrolase: TPB0596_19630, TPB0596_21620.
- 3-Aminopropiononitrile => gamma-Glutamyl-beta-aminopropiononitrile. 3-Aminopropiononitrile + L-Glutamate <=> gamma-Glutamyl-beta-aminopropiononitrile + H2O (R03971, EC 2.3.2.2). Catalysed by gamma-glutamyltranspeptidase / glutathione hydrolase: TPB0596_19630, TPB0596_21620.
- Dhurrin => (S)-4-Hydroxymandelonitrile. Dhurrin + H2O <=> (S)-4-Hydroxymandelonitrile + beta-D-Glucose (R10035, EC 3.2.1.21). Catalysed by beta-glucosidase: TPB0596_30580.
- Glycine <=> L-Serine. 5,10-Methylenetetrahydrofolate + Glycine + H2O <=> Tetrahydrofolate + L-Serine (R00945, EC 2.1.2.1). Catalysed by glycine hydroxymethyltransferase: glyA (TPB0596_35790).
- Prunasin => Mandelonitrile. Prunasin + H2O <=> Mandelonitrile + D-Glucose (R02558, EC 3.2.1.21). Catalysed by beta-glucosidase: TPB0596_30580.
- Amygdalin => Prunasin. Prunasin + D-Glucose <=> Amygdalin + H2O (R02985, EC 3.2.1.21). Catalysed by beta-glucosidase: TPB0596_30580.
- Lotaustralin => (2R)-2-Hydroxy-2-methylbutanenitrile. Lotaustralin + H2O <=> (2R)-2-Hydroxy-2-methylbutanenitrile + beta-D-Glucose (R10039, EC 3.2.1.21). Catalysed by beta-glucosidase: TPB0596_30580.
- Linamarin => Acetone cyanohydrin. Linamarin + H2O <=> Acetone cyanohydrin + beta-D-Glucose (R10040, EC 3.2.1.21). Catalysed by beta-glucosidase: TPB0596_30580.

## Compounds on the reference map, across all species
Ammonia; Glycine; L-Aspartate; L-Serine; L-Phenylalanine; L-Tyrosine; L-Cysteine; L-Asparagine; L-Valine; Glutamate; L-Isoleucine; Formamide; Mandelonitrile; Prunasin; Hydrogen cyanide; Alanine; Linamarin; 3-Cyano-L-alanine; Acetone cyanohydrin; N-Hydroxy-L-tyrosine; (E)-2-Methylpropanal oxime; (S)-4-Hydroxymandelonitrile; (E)-4-Hydroxyphenylacetaldoxime; Dhurrin; 3-Aminopropiononitrile; gamma-Glutamyl-beta-cyanoalanine; alpha-Aminopropiononitrile; gamma-Amino-gamma-cyanobutanoate; gamma-Glutamyl-beta-aminopropiononitrile; Amygdalin; Lotaustralin; N,N-Dihydroxy-L-tyrosine; Phenylacetonitrile; (Z)-Phenylacetaldehyde oxime; (2R)-2-Hydroxy-2-methylbutanenitrile; (E)-2-Methylbutanal oxime; N-Hydroxy-L-phenylalanine; (E)-Phenylacetaldoxime; N,N-Dihydroxy-L-phenylalanine; N-Hydroxy-L-isoleucine; N,N-Dihydroxy-L-isoleucine; (Z)-2-Methylbutanal oxime; N-Hydroxy-L-valine; N,N-Dihydroxy-L-valine; (Z)-2-Methylpropanal oxime

## Related pathways
- Alanine, aspartate and glutamate metabolism; Glycine, serine and threonine metabolism; Cysteine and methionine metabolism; Valine, leucine and isoleucine biosynthesis; Tyrosine metabolism; Phenylalanine metabolism; beta-Alanine metabolism; Selenocompound metabolism; D-Amino acid metabolism; Glutathione metabolism; Nitrogen metabolism
